GMP biosynthesis in Hyphomicrobium sulfonivorans

Class: Purine metabolism. Proteins placed by automatic annotation (unreviewed entries).

Sub-pathway: GMP from XMP (L-Gln route)
Step 1 of 1: GMP synthase (glutamine-hydrolyzing) (EC 6.3.5.2). Genes: guaA (APY04_1364, A0A109BI75)
  XMP + L-glutamine + ATP + H2O = GMP + L-glutamate + AMP + diphosphate + 2 H(+) [RHEA:11680]
